EMBL GEMs Nitratireductor indicus C115: Oxidative Phosphorylation
Organism: Nitratireductor indicus C115
17 reactions and 24 genes.
The model file names no subsystems; reactions are grouped by the subsystem or pathway that their identifiers have in BiGG, VMH, KEGG or MetaCyc, so a group may be only a fragment of its pathway.

1. Cytochrome oxidase bd (ubiquinol-8: 2 protons) (CYTBD)
   2 H+ [cytosol] + 0.5 O2 [cytosol] + Ubiquinol-8 [cytosol] → H2O [cytosol] + Ubiquinone-8 [cytosol] + 2 H+ [extracellular space]
   Genes: WP_009756543.1 and WP_009756544.1

2. Cytochrome oxidase bd (ubiquinol-8: 2 protons) (periplasm) (CYTBDpp)
   2 H+ [cytosol] + 0.5 O2 [cytosol] + Ubiquinol-8 [cytosol] → H2O [cytosol] + Ubiquinone-8 [cytosol] + 2 H+ [periplasm]
   Genes: WP_009756543.1 and WP_009756544.1

3. Glycerol-3-phosphate dehydrogenase (ubiquinone-8) (G3PD5)
   Glycerol 3-phosphate + Ubiquinone-8 → Dihydroxyacetone phosphate + Ubiquinol-8  (cytosol)
   Genes: WP_009755867.1

4. Glucose dehydrogenase (ubiquinone-8 as acceptor) (periplasm) (GLCDpp)
   Ubiquinone-8 [cytosol] + D-Glucose [periplasm] + H2O [periplasm] → Ubiquinol-8 [cytosol] + D-Gluconate [periplasm] + H+ [periplasm]
   Genes: WP_009449734.1

5. NADH dehydrogenase (ubiquinone-8 ) (NADH5)
   H+ + NADH + Ubiquinone-8 → NAD+ + Ubiquinol-8  (cytosol)
   Genes: WP_009449903.1 or WP_009450012.1

6. NADPH Quinone Reductase (Ubiquinone-8) (NADPHQR2)
   H+ + NADPH + Ubiquinone-8 → NADP+ + Ubiquinol-8  (cytosol)
   Genes: WP_009449311.1 or WP_009755780.1

7. NAD transhydrogenase (NADTRHD), EC 1.6.1.3
   NAD+ + NADPH → NADH + NADP+  (cytosol)
   Genes: WP_009450400.1 and WP_040672340.1

8. Nitrite Reductase (NADH) (NTRIR2x), EC 1.7.1.4
   5 H+ + 3 NADH + Nitrite → 2 H2O + 3 NAD+ + Ammonium  (cytosol)
   Genes: WP_009756358.1 and WP_009756359.1

9. QRr
   H+ + NADPH + Ubiquinone → NADP+ + Ubiquinol  (cytosol)
   Genes: WP_009452271.1

10. NAD(P) transhydrogenase (THD2), EC 1.6.1.1
   NADH [cytosol] + NADP+ [cytosol] + 2 H+ [extracellular space] → 2 H+ [cytosol] + NAD+ [cytosol] + NADPH [cytosol]
   Genes: WP_009450400.1 and WP_040672340.1

11. NAD(P) transhydrogenase (periplasm) (THD2pp), EC 1.6.1.1
   NADH [cytosol] + NADP+ [cytosol] + 2 H+ [periplasm] → 2 H+ [cytosol] + NAD+ [cytosol] + NADPH [cytosol]
   Genes: WP_009450400.1 and WP_040672340.1

12. Thioredoxin reductase (NADPH) (TRDR), EC 1.8.1.9
   H+ + NADPH + Oxidized thioredoxin → NADP+ + Reduced thioredoxin  (cytosol)
   Genes: WP_009449728.1 or WP_009450643.1 or WP_009451265.1 or WP_009452969.1 or WP_009756279.1 or (WP_009449728.1 and WP_009450949.1) or (WP_009449728.1 and WP_009756279.1)

13. CYO1a
   2 H+ [cytosol] + 2 Ferricytochrome c [cytosol] + Ubiquinol [cytosol] → 2 H+ [extracellular space] + 2 Ferrocytochrome c C42H53FeN8O6S2 [cytosol] + Ubiquinone [cytosol]

14. CYO1b
   0.5 O2 + 2 Ferrocytochrome c C42H53FeN8O6S2 → H2O + 2 Ferricytochrome c  (cytosol)
   Genes: WP_009451354.1 and WP_009451355.1 and WP_009451358.1 and WP_009451359.1

15. Cytochrome oxidase bd (menaquinol-8: 2 protons) (periplasm) (CYTBD2pp)
   2 H+ [cytosol] + Menaquinol 8 [cytosol] + 0.5 O2 [cytosol] → H2O [cytosol] + Menaquinone 8 [cytosol] + 2 H+ [periplasm]
   Genes: WP_009756543.1 and WP_009756544.1

16. NADH dehydrogenase (menaquinone-8 & 0 protons) (NADH10)
   H+ + Menaquinone 8 + NADH → Menaquinol 8 + NAD+  (cytosol)
   Genes: WP_009453050.1

17. NADPH Quinone Reductase (Menaquinone-8) (NADPHQR3)
   H+ + Menaquinone 8 + NADPH → Menaquinol 8 + NADP+  (cytosol)
   Genes: WP_009453050.1

Genes: WP_009451354.1, WP_009451355.1, WP_009451358.1, WP_009451359.1, WP_009756543.1, WP_009756544.1, WP_009755867.1, WP_009449734.1, WP_009453050.1, WP_009449903.1, WP_009450012.1, WP_009449311.1, WP_009755780.1, WP_009450400.1, WP_040672340.1, WP_009756358.1, WP_009756359.1, WP_009452271.1, WP_009449728.1, WP_009450643.1, WP_009451265.1, WP_009452969.1, WP_009756279.1, WP_009450949.1